A KEGG organism pathway
Organism: Candidatus Nitrosymbiomonas proteolyticus (Prokaryotes > Bacteria > Armatimonadota > Nitrosymbiomonas)
Derived from the reference map by orthology, which does not show that the pathway is active here.

Reaction sequence 1 (genes listed for only part of it):
(1) UDP-N-acetyl-alpha-D-glucosamine => UDP-3-O-(3-hydroxytetradecanoyl)-N-acetylglucosamine. (3R)-3-Hydroxytetradecanoyl-[acyl-carrier protein] + UDP-N-acetyl-alpha-D-glucosamine <=> Acyl-carrier protein + UDP-3-O-(3-hydroxytetradecanoyl)-N-acetylglucosamine (R04567, EC 2.3.1.129). Catalysed by UDP-N-acetylglucosamine acyltransferase: NPRO_12320.
(2) UDP-3-O-(3-hydroxytetradecanoyl)-N-acetylglucosamine => UDP-3-O-(3-hydroxytetradecanoyl)-D-glucosamine. UDP-3-O-(3-hydroxytetradecanoyl)-N-acetylglucosamine + H2O <=> UDP-3-O-(3-hydroxytetradecanoyl)-D-glucosamine + Acetate (R04587, EC 3.5.1.108). Catalysed by UDP-3-O-[3-hydroxymyristoyl] N-acetylglucosamine deacetylase: NPRO_05780.
(3) UDP-3-O-(3-hydroxytetradecanoyl)-D-glucosamine => UDP-2,3-bis(3-hydroxytetradecanoyl)glucosamine. UDP-3-O-(3-hydroxytetradecanoyl)-D-glucosamine + (3R)-3-Hydroxytetradecanoyl-[acyl-carrier protein] <=> UDP-2,3-bis(3-hydroxytetradecanoyl)glucosamine + Acyl-carrier protein (R04550, EC 2.3.1.191). Catalysed by UDP-3-O-[3-hydroxymyristoyl] glucosamine N-acyltransferase: NPRO_05790.
(4) UDP-2,3-bis(3-hydroxytetradecanoyl)glucosamine => Lipid X. Reaction R04549. No gene is listed for this step.
(5) UDP-2,3-bis(3-hydroxytetradecanoyl)glucosamine + Lipid X => Lipid A disaccharide. UDP-2,3-bis(3-hydroxytetradecanoyl)glucosamine + Lipid X <=> UDP + Lipid A disaccharide (R04606, EC 2.4.1.182). Catalysed by lipid-A-disaccharide synthase: NPRO_12330.
(6) Lipid A disaccharide => 2,3,2'3'-Tetrakis(3-hydroxytetradecanoyl)-D-glucosaminyl-1,6-beta-D-glucosamine 1,4'-bisphosphate. ATP + Lipid A disaccharide <=> ADP + 2,3,2'3'-Tetrakis(3-hydroxytetradecanoyl)-D-glucosaminyl-1,6-beta-D-glucosamine 1,4'-bisphosphate (R04657, EC 2.7.1.130). Catalysed by tetraacyldisaccharide 4'-kinase: NPRO_08600.
(7) 2,3,2'3'-Tetrakis(3-hydroxytetradecanoyl)-D-glucosaminyl-1,6-beta-D-glucosamine 1,4'-bisphosphate => 3-Deoxy-D-manno-octulosonyl-lipid IV(A). 2,3,2'3'-Tetrakis(3-hydroxytetradecanoyl)-D-glucosaminyl-1,6-beta-D-glucosamine 1,4'-bisphosphate + CMP-3-deoxy-D-manno-octulosonate <=> 3-Deoxy-D-manno-octulosonyl-lipid IV(A) + CMP (R04658, EC 2.4.99.12). Catalysed by 3-deoxy-D-manno-octulosonic-acid transferase: NPRO_25000, NPRO_25550.
(8) 3-Deoxy-D-manno-octulosonyl-lipid IV(A) => KDO2-lipid IVA. 3-Deoxy-D-manno-octulosonyl-lipid IV(A) + CMP-3-deoxy-D-manno-octulosonate <=> KDO2-lipid IVA + CMP (R05074, EC 2.4.99.13). Catalysed by 3-deoxy-D-manno-octulosonic-acid transferase: NPRO_25000, NPRO_25550.
(9) KDO2-lipid IVA => Lauroyl-KDO2-lipid IV(A). Dodecanoyl-[acyl-carrier protein] + KDO2-lipid IVA <=> Lauroyl-KDO2-lipid IV(A) + Acyl-carrier protein (R05146, EC 2.3.1.241). Catalysed by Kdo2-lipid IVA lauroyltransferase/acyltransferase: NPRO_08590.
(10) Lauroyl-KDO2-lipid IV(A) => KDO2-lipid A. Reaction R05075. No gene is listed for this step.

Further reactions:
- D-Arabinose 5-phosphate => 3-Deoxy-D-manno-octulosonate 8-phosphate. 3-Deoxy-D-manno-octulosonate 8-phosphate + Orthophosphate <=> Phosphoenolpyruvate + D-Arabinose 5-phosphate + H2O (R03254, EC 2.5.1.55). Catalysed by 2-dehydro-3-deoxyphosphooctonate aldolase (KDO 8-P synthase): NPRO_18990.
- 3-Deoxy-D-manno-octulosonate => CMP-3-deoxy-D-manno-octulosonate. CTP + 3-Deoxy-D-manno-octulosonate <=> Diphosphate + CMP-3-deoxy-D-manno-octulosonate (R03351, EC 2.7.7.38). Catalysed by 3-deoxy-manno-octulosonate cytidylyltransferase (CMP-KDO synthetase): NPRO_13300.
- D-glycero-beta-D-manno-Heptose 1,7-bisphosphate => D-glycero-beta-D-manno-Heptose 1-phosphate. D-glycero-beta-D-manno-Heptose 1,7-bisphosphate + H2O <=> D-glycero-beta-D-manno-Heptose 1-phosphate + Orthophosphate (R05647, EC 3.1.3.82). Catalysed by D-glycero-D-manno-heptose 1,7-bisphosphate phosphatase: NPRO_25050.
- D-glycero-alpha-D-manno-Heptose 1,7-bisphosphate => D-glycero-alpha-D-manno-Heptose 1-phosphate. D-glycero-alpha-D-manno-Heptose 1,7-bisphosphate + H2O <=> D-glycero-alpha-D-manno-Heptose 1-phosphate + Orthophosphate (R09771, EC 3.1.3.83). Catalysed by D-glycero-D-manno-heptose 1,7-bisphosphate phosphatase: NPRO_25050.
- Octadecanoyl-[acyl-carrier protein] + H. pylori KDO2-lipid IVA <=> Stearoyl-KDO2-lipid IVA + Acyl-carrier protein (R12193, EC 2.3.1.-). Catalysed by Kdo2-lipid IVA lauroyltransferase/acyltransferase: NPRO_08590.
- D-Arabinose 5-phosphate <=> D-Ribulose 5-phosphate (R01530, EC 5.3.1.13). Catalysed by arabinose-5-phosphate isomerase: NPRO_02540.
- 3-Deoxy-D-manno-octulosonyl-lipid IV(A) + CMP-3-deoxy-D-manno-octulosonate <=> Di[3-deoxy-D-manno-octulosonyl]-lipid IV(A) + CMP (R06285, EC 2.4.99.13). Catalysed by 3-deoxy-D-manno-octulosonic-acid transferase: NPRO_25000, NPRO_25550.

Other genes on the map:
- NPRO_08570: ADP-heptose:LPS heptosyltransferase [K02841; EC 2.4.99.23]
- NPRO_08580: glycosyltransferase family 9 lipopolysaccharide heptosyltransferase I [K02841; EC 2.4.99.23]
- NPRO_20430: glycosyl transferase family 9 Lipopolysaccharide heptosyltransferase [K02843; EC 2.4.99.24]

This pathway is Lipopolysaccharide biosynthesis - Candidatus Nitrosymbiomonas proteolyticus.
KEGG pathway npy00540
Class: Metabolism > Glycan biosynthesis and metabolism

Lipopolysaccharide (LPS) is the major component of the outer membrane of Gram-negative bacteria consisting of three domains: a hydrophobic anchor called lipid A, a non-repeating core oligosaccharide (OS) and a repetitive glycan polymer called O-antigen or O-polysaccharide (O-PS). The enzymes for the biosynthesis of lipid A are well conserved among Gram-negative bacterial species. The core OS connecting lipid A with O-antigen is divided into inner and outer parts. Five core types, K-12 and R1-R4, are identified in Escherichia coli, with the common inner part composed of Kdo (ketodeoxyoctulosonic acid) and Hep (heptose) residues and the outer part made of various sugar residues. O-antigen is the most variable part used for serotyping of pathogenic Escherichia coli, where about 170 types are known. All three domains are involved in toxicity, pathogenicity, antimicrobial resistance and other activities.
